Fatty acid biosynthesis in Marinobacter persicus

Class: Lipid metabolism. Proteins placed by automatic annotation (unreviewed entries).

Member: enoyl-[acyl-carrier-protein] reductase (NADH) (EC 1.3.1.9). Genes: SAMN05216429_105205 (A0A1I3TW19)
  a 2,3-saturated acyl-[ACP] + NAD(+) = a (2E)-enoyl-[ACP] + NADH + H(+) [RHEA:10240]
Member: beta-ketoacyl-[acyl-carrier-protein] synthase III (EC 2.3.1.180). Genes: fabH (SAMN05216429_109101, A0A1I3WAG7)
  malonyl-[ACP] + acetyl-CoA + H(+) = 3-oxobutanoyl-[ACP] + CO2 + CoA [RHEA:12080]
Member: 3-hydroxyacyl-[acyl-carrier-protein] dehydratase (EC 4.2.1.59). Genes: SAMN05216429_108167 (A0A1I3VU40)
  a (3R)-hydroxyacyl-[ACP] = a (2E)-enoyl-[ACP] + H2O [RHEA:13097]
Member: 3-oxoacyl-[acyl-carrier-protein] reductase (EC 1.1.1.100). Genes: SAMN05216429_103257 (A0A1I3SBK6)
  a (3R)-hydroxyacyl-[ACP] + NADP(+) = a 3-oxoacyl-[ACP] + NADPH + H(+) [RHEA:17397]
Member: beta-ketoacyl-[acyl-carrier-protein] synthase I (EC 2.3.1.41). Genes: SAMN05216429_108168 (A0A1I3VUF5)
  a fatty acyl-[ACP] + malonyl-[ACP] + H(+) = a 3-oxoacyl-[ACP] + holo-[ACP] + CO2 [RHEA:22836]
  (3Z)-decenoyl-[ACP] + malonyl-[ACP] + H(+) = 3-oxo-(5Z)-dodecenoyl-[ACP] + holo-[ACP] + CO2 [RHEA:54940]
Member: beta-ketoacyl-[acyl-carrier-protein] synthase I (EC 2.3.1.41); beta-ketoacyl-[acyl-carrier-protein] synthase II (EC 2.3.1.179). Genes: SAMN05216429_103259 (A0A1I3SCZ1)
  a fatty acyl-[ACP] + malonyl-[ACP] + H(+) = a 3-oxoacyl-[ACP] + holo-[ACP] + CO2 [RHEA:22836]
  (9Z)-hexadecenoyl-[ACP] + malonyl-[ACP] + H(+) = 3-oxo-(11Z)-octadecenoyl-[ACP] + holo-[ACP] + CO2 [RHEA:55040]
Other members. Genes: SAMN05216429_102190 (A0A1I3QYK4), acpP (B0H24_104117, A0A1I3S970), SAMN05216429_11061 (A0A1I3WP51)
